EMBL GEMs Desulfotomaculum thermocisternum DSM 10259: Transport, Outer Membrane Porin
Organism: Desulfotomaculum thermocisternum DSM 10259
24 reactions.
The model file names no subsystems; reactions are grouped by the subsystem or pathway that their identifiers have in BiGG, VMH, KEGG or MetaCyc, so a group may be only a fragment of its pathway.

1. Meso-2,6-Diaminoheptanedioate transport via diffusion (extracellular to periplasm)
   Meso-2,6-Diaminoheptanedioate [extracellular space] <=> Meso-2,6-Diaminoheptanedioate [periplasm]

2. LalaDgluMdap (tripeptide) transport via diffusion (extracellular to periplasm)
   L-alanine-D-glutamate-meso-2,6-diaminoheptanedioate [extracellular space] <=> L-alanine-D-glutamate-meso-2,6-diaminoheptanedioate [periplasm]

3. Adenine transport via diffusion (extracellular to periplasm)
   Adenine [extracellular space] <=> Adenine [periplasm]

4. D-alanyl-D-alanine (DalaDala) transport via diffusion (extracellular to periplasm)
   D-Alanyl-D-alanine [extracellular space] <=> D-Alanyl-D-alanine [periplasm]

5. GlcNAc-anhMurNAc transport via diffusion (extracellular to periplasm)
   N-Acetyl-D-glucosamine(anhydrous)N-Acetylmuramic acid [extracellular space] <=> N-Acetyl-D-glucosamine(anhydrous)N-Acetylmuramic acid [periplasm]

6. Arsenite transport via diffusion (extracellular to periplasm)
   Arsenite [extracellular space] <=> Arsenite [periplasm]

7. Cadmium (Cd+2) transport via diffusion (extracellular to periplasm)
   Cadmium [extracellular space] <=> Cadmium [periplasm]

8. Citrate transport via diffusion (extracellular to periplasm)
   Citrate [extracellular space] <=> Citrate [periplasm]

9. L-carnitine transport via diffusion (extracellular to periplasm)
   L-Carnitine [extracellular space] <=> L-Carnitine [periplasm]

10. Copper (Cu+2) transport via diffusion (extracellular to periplasm)
   Cu2+ [extracellular space] <=> Cu2+ [periplasm]

11. Decanoate transport via diffusion (extracellular to periplasm)
   Decanoate (n-C10:0) [extracellular space] <=> Decanoate (n-C10:0) [periplasm]

12. D-lactate transport via diffusion (extracellular to periplasm)
   D-Lactate [extracellular space] <=> D-Lactate [periplasm]

13. Glycerophoglycerol transport via diffusion (extracellular to periplasm)
   Glycerophosphoglycerol [extracellular space] <=> Glycerophosphoglycerol [periplasm]

14. Gamma-butyrobetaine transport via diffusion (extracellular to periplasm)
   Gamma-butyrobetaine [extracellular space] <=> Gamma-butyrobetaine [periplasm]

15. Glycerol-3-phosphate transport via diffusion (extracellular to periplasm)
   Glycerol 3-phosphate [extracellular space] <=> Glycerol 3-phosphate [periplasm]

16. H2O transport via diffusion (extracellular to periplasm)
   H2O [extracellular space] <=> H2O [periplasm]
   Genes: none (spontaneous)

17. L-lactate transport via diffusion (extracellular to periplasm)
   L-Lactate [extracellular space] <=> L-Lactate [periplasm]

18. L-lysine transport via diffusion (extracellular to periplasm)
   L-Lysine [extracellular space] <=> L-Lysine [periplasm]

19. Melibiose transport via diffusion (extracellular to periplasm)
   Melibiose [extracellular space] <=> Melibiose [periplasm]

20. Magnesium (Mg+2) transport via diffusion (extracellular to periplasm)
   Magnesium [extracellular space] <=> Magnesium [periplasm]

21. Ammonia transport via diffusion (extracellular to periplasm)
   Ammonium [extracellular space] <=> Ammonium [periplasm]
   Genes: none (spontaneous)

22. Nitrite transport via diffusion (extracellular to periplasm)
   Nitrite [extracellular space] <=> Nitrite [periplasm]

23. Octanoate transport via diffusion (extracellular to periplasm)
   Octanoate (n-C8:0) [extracellular space] <=> Octanoate (n-C8:0) [periplasm]

24. Succinate transport via diffusion (extracellular to periplasm)
   Succinate [extracellular space] <=> Succinate [periplasm]